FMN biosynthesis in Candidatus Uabimicrobium amorphum

Class: Cofactor biosynthesis. Proteins placed by automatic annotation (unreviewed entries).

Sub-pathway: FMN from riboflavin (ATP route)
Step 1 of 1: riboflavin kinase (EC 2.7.1.26); FAD synthase (EC 2.7.7.2). Genes: UABAM_03479 (A0A5S9F3W4)
  riboflavin + ATP = FMN + ADP + H(+) [RHEA:14357]
  FMN + ATP + H(+) = FAD + diphosphate [RHEA:17237]
